MapMan bin: Cytoskeleton organisation > nuclear dynamics > nuclear envelope to cytoskeleton bridging
Species: Selaginella moellendorffii
Database: MapMan bin assignment (PLAZA 5.0)
Identifier: 20.4.1
Parent bin: Cytoskeleton organisation > nuclear dynamics
Child terms with annotated genes: Cytoskeleton organisation > nuclear dynamics > nuclear envelope to cytoskeleton bridging > actin cytoskeleton connecting factor (SINE) (2)

Cytoskeleton organisation > nuclear dynamics > nuclear envelope to cytoskeleton bridging > actin cytoskeleton connecting factor (SINE) (2):
- SMO116G0096
- SMO364G0157
